Organism: Pontiella desulfatans. Proteins placed by automatic annotation (unreviewed entries).

Sub-pathway: UDP from UMP (UMPK route)
Step 1 of 1: UMP kinase (EC 2.7.4.22). Genes: pyrH (PDESU_01303, A0A6C2TYT3)
  UMP + ATP = UDP + ADP [RHEA:24400]

Sub-pathway: CTP from UDP
Step 2 of 2: CTP synthase (glutamine hydrolyzing) (EC 6.3.4.2). Genes: pyrG (PDESU_04098, A0A6C2U6G3)
  UTP + L-glutamine + ATP + H2O = CTP + L-glutamate + ADP + phosphate + 2 H(+) [RHEA:26426]
  L-glutamine + H2O = L-glutamate + NH4(+) [RHEA:15889]
  UTP + NH4(+) + ATP = CTP + ADP + phosphate + 2 H(+) [RHEA:16597]

Pathway: CTP biosynthesis via de novo pathway (pyrimidine metabolism) in Pontiella desulfatans.
